Organism: Tangfeifania diversioriginum. Proteins placed by automatic annotation (unreviewed entries).

Member: trehalose-phosphatase (EC 3.1.3.12). Genes: SAMN05444280_11249 (A0A1M6H1U2)
  alpha,alpha-trehalose 6-phosphate + H2O = alpha,alpha-trehalose + phosphate [RHEA:23420]
Other members. Genes: SAMN05444280_11784 (A0A1M6IQA3)

Pathway: trehalose biosynthesis (glycan biosynthesis) in Tangfeifania diversioriginum.
